# Selenocompound metabolism - Brucella canis ATCC 23365
KEGG pathway bcs00450
Organism: Brucella canis ATCC 23365 (Prokaryotes > Bacteria > Alphaproteobacteria > Brucella)
Derived from the reference map by orthology, which does not show that the pathway is active here.
Class: Metabolism > Metabolism of other amino acids

## Reactions
L-Selenocysteine => L-Alanine + Hydrogen selenide. L-Selenocysteine + Reduced acceptor <=> Hydrogen selenide + L-Alanine + Acceptor (R03599, EC 4.4.1.16). Catalysed by cysteine desulfurase / selenocysteine lyase: sufS (BCAN_A0945).
Selenate => Adenylyl selenate. ATP + Selenate <=> Diphosphate + Adenylyl selenate (R04929, EC 2.7.7.4). Catalysed by bifunctional enzyme CysN/CysC: cysN (BCAN_A0198); sulfate adenylyltransferase subunit 2: cysD (BCAN_A0197).
L-Selenocystathionine => Selenohomocysteine. L-Selenocystathionine + H2O <=> Selenohomocysteine + Ammonia + Pyruvate (R04941, EC 4.4.1.13). Catalysed by cysteine-S-conjugate beta-lyase: metC (BCAN_A0754).
Selenohomocysteine => L-Selenomethionine. Selenohomocysteine + 5-Methyltetrahydropteroyltri-L-glutamate <=> L-Selenomethionine + Tetrahydropteroyltri-L-glutamate (R09365, EC 2.1.1.13). Catalysed by 5-methyltetrahydrofolate--homocysteine methyltransferase: metH (BCAN_A0193).
L-Selenomethionine => Methaneselenol. L-Selenomethionine + H2O <=> Methaneselenol + Ammonia + 2-Oxobutanoate (R04770, EC 4.4.1.11). Catalysed by methionine-gamma-lyase: mdeA (BCAN_A2010).
L-Selenomethionine => Selenomethionyl-tRNA(Met). ATP + L-Selenomethionine + tRNA(Met) <=> AMP + Diphosphate + Selenomethionyl-tRNA(Met) (R04773, EC 6.1.1.10). Catalysed by methionyl-tRNA synthetase: metG (BCAN_A1012).
Selenite => Hydrogen selenide. Hydrogen selenide + 3 NADP+ + 3 H2O <=> Selenite + 3 NADPH + 5 H+ (R03596, EC 1.8.1.9). Catalysed by thioredoxin reductase (NADPH): trxB (BCAN_A1536).
Methylselenic acid => Methaneselenol. 2 NADPH + 2 H+ + Methylselenic acid <=> 2 NADP+ + 2 H2O + Methaneselenol (R09372, EC 1.8.1.9). Catalysed by thioredoxin reductase (NADPH): trxB.
